Pathway: Phosphatidylinositol signaling system - Sinocyclocheilus rhinocerous
KEGG pathway srx04070
Organism: Sinocyclocheilus rhinocerous (Eukaryotes > Animals > Fishes > Cypriniformes)
The steps and any description are KEGG's general ones. This genome's genes are matched to them by orthology.
Class: Environmental Information Processing > Signal transduction

## Reactions
- 1D-myo-Inositol 3-phosphate => myo-Inositol. 1D-myo-Inositol 3-phosphate + H2O <=> myo-Inositol + Orthophosphate (R01187, EC 3.1.3.25). Catalysed by myo-inositol-1(or 4)-monophosphatase: 107714831, 107729422, impa2 (107734317).
- myo-Inositol + CDP-diacylglycerol => 1-Phosphatidyl-D-myo-inositol. CDP-diacylglycerol + myo-Inositol <=> CMP + 1-Phosphatidyl-D-myo-inositol (R01802, EC 2.7.8.11). Catalysed by CDP-diacylglycerol--inositol 3-phosphatidyltransferase: 107710884, 107754949.
- 1-Phosphatidyl-D-myo-inositol => 1,2-Diacyl-sn-glycerol + Inositol 1-phosphate. 1-Phosphatidyl-D-myo-inositol + H2O <=> Inositol 1-phosphate + 1,2-Diacyl-sn-glycerol (R03332, EC 3.1.4.11). Catalysed by phosphatidylinositol phospholipase C, gamma-1: 107713547, 107723006, 107747732; phosphatidylinositol phospholipase C, delta: plcd4b (107714237), 107718154, plcd3a (107720035), plcd1b (107722543), 107738025, 107739328, 107741909, plcd3b (107751666), 107754249; phosphatidylinositol phospholipase C, beta: 107707789, 107712192, plcb4b (107712202), 107716052, 107721661, 107726572, plcb4a (107728313), 107728323, 107744270; phosphatidylinositol phospholipase C, gamma-2: 107722471, 107738392; phosphatidylinositol phospholipase C, epsilon: 107708880, plce1 (107743958).
- Inositol 1-phosphate => myo-Inositol. Inositol 1-phosphate + H2O <=> myo-Inositol + Orthophosphate (R01185, EC 3.1.3.25). Catalysed by myo-inositol-1(or 4)-monophosphatase: 107714831, 107729422, impa2.
- 1,2-Diacyl-sn-glycerol => Phosphatidate. ATP + 1,2-Diacyl-sn-glycerol <=> ADP + Phosphatidate (R02240, EC 2.7.1.107). Catalysed by diacylglycerol kinase (ATP): 107710026, dgke (107710266), 107711497, 107713732, 107720796, dgkza (107722383), dgkg (107723674), 107723717, 107725751, 107726026, 107729411, 107730813, 107740879, 107742290, 107742578, dgkh (107749031), 107749781, dgkq (107750339), dgkb (107752640), 107753941, dgkd (107756214), dgkaa (107756407).
- Phosphatidate => CDP-diacylglycerol. CTP + Phosphatidate <=> Diphosphate + CDP-diacylglycerol (R01799, EC 2.7.7.41). Catalysed by phosphatidate cytidylyltransferase: cds2 (107741205), 107743345, 107744867, 107746790.
- 1-Phosphatidyl-D-myo-inositol => 1-Phosphatidyl-1D-myo-inositol 4-phosphate. ATP + 1-Phosphatidyl-D-myo-inositol <=> ADP + 1-Phosphatidyl-1D-myo-inositol 4-phosphate (R03361, EC 2.7.1.67). Catalysed by phosphatidylinositol 4-kinase A: 107706738, 107722847, pi4kaa (107751806); phosphatidylinositol 4-kinase type 2: pi4k2a (107709625), 107742490, 107750041; phosphatidylinositol 4-kinase B: pi4kb (107755848).
- 1-Phosphatidyl-1D-myo-inositol 4-phosphate => 1-Phosphatidyl-D-myo-inositol 4,5-bisphosphate. ATP + 1-Phosphatidyl-1D-myo-inositol 4-phosphate <=> ADP + 1-Phosphatidyl-D-myo-inositol 4,5-bisphosphate (R03469, EC 2.7.1.68). Catalysed by 1-phosphatidylinositol-4-phosphate 5-kinase: pip5k1ca (107719627), 107724086, pip5k1bb (107725287), 107726562, 107728534, 107734539, 107739532, 107741984, 107743110, 107748713, pip5k1ab (107749098).
- 1-Phosphatidyl-D-myo-inositol 4,5-bisphosphate => D-myo-Inositol 1,4,5-trisphosphate + 1,2-Diacyl-sn-glycerol. 1-Phosphatidyl-D-myo-inositol 4,5-bisphosphate + H2O <=> D-myo-Inositol 1,4,5-trisphosphate + 1,2-Diacyl-sn-glycerol (R03435, EC 3.1.4.11). Catalysed by phosphatidylinositol phospholipase C, gamma-1: 107713547, 107723006, 107747732; phosphatidylinositol phospholipase C, delta: plcd4b, 107718154, plcd3a, plcd1b, 107738025, 107739328, 107741909, plcd3b, 107754249; phosphatidylinositol phospholipase C, beta: 107707789, 107712192, plcb4b, 107716052, 107721661, 107726572, plcb4a, 107728323, 107744270; phosphatidylinositol phospholipase C, gamma-2: 107722471, 107738392; phosphatidylinositol phospholipase C, epsilon: 107708880, plce1.
- D-myo-Inositol 1,4,5-trisphosphate => 1D-myo-Inositol 1,4-bisphosphate. D-myo-Inositol 1,4,5-trisphosphate + H2O <=> 1D-myo-Inositol 1,4-bisphosphate + Orthophosphate (R03394, EC 3.1.3.56). Catalysed by inositol polyphosphate 5-phosphatase INPP5A: 107744939.
- 1D-myo-Inositol 1,4-bisphosphate => myo-Inositol 4-phosphate. 1D-myo-Inositol 1,3,4-trisphosphate + H2O <=> D-myo-Inositol 3,4-bisphosphate + Orthophosphate (R03427, EC 3.1.3.57). Catalysed by inositol polyphosphate 1-phosphatase: 107730897, 107737355.
- myo-Inositol 4-phosphate => myo-Inositol. myo-Inositol 4-phosphate + H2O <=> myo-Inositol + Orthophosphate (R01186, EC 3.1.3.25). Catalysed by myo-inositol-1(or 4)-monophosphatase: 107714831, 107729422, impa2.
- D-myo-Inositol 1,4,5-trisphosphate => 1D-myo-Inositol 1,3,4,5-tetrakisphosphate. ATP + D-myo-Inositol 1,4,5-trisphosphate <=> ADP + 1D-myo-Inositol 1,3,4,5-tetrakisphosphate (R03433, EC 2.7.1.127). Catalysed by 1D-myo-inositol-triphosphate 3-kinase: 107706518, 107708494, 107716604, 107719491, 107727648, 107733085, 107758549.
- 1D-myo-Inositol 1,3,4,5-tetrakisphosphate => 1D-myo-Inositol 1,3,4-trisphosphate. 1D-myo-Inositol 1,3,4,5-tetrakisphosphate + H2O <=> 1D-myo-Inositol 1,3,4-trisphosphate + Orthophosphate (R03430, EC 3.1.3.56). Catalysed by inositol polyphosphate 5-phosphatase INPP5A: 107744939.
- 1D-myo-Inositol 1,3,4-trisphosphate => D-myo-Inositol 3,4-bisphosphate. 1D-myo-Inositol 1,4-bisphosphate + H2O <=> myo-Inositol 4-phosphate + Orthophosphate (R03393, EC 3.1.3.57). Catalysed by inositol polyphosphate 1-phosphatase: 107730897, 107737355.
- 1D-myo-Inositol 1,3,4-trisphosphate => 1D-myo-Inositol 1,3,4,6-tetrakisphosphate. ATP + 1D-myo-Inositol 1,3,4-trisphosphate <=> ADP + 1D-myo-Inositol 1,3,4,6-tetrakisphosphate (R03429, EC 2.7.1.159). Catalysed by inositol-1,3,4-trisphosphate 5/6-kinase / inositol-tetrakisphosphate 1-kinase: itpk1a (107711651), 107721336, itpk1b (107731940), 107755687.
- 1D-myo-Inositol 1,3,4,6-tetrakisphosphate => 1D-myo-Inositol 1,3,4,5,6-pentakisphosphate. ATP + 1D-myo-Inositol 1,3,4,6-tetrakisphosphate <=> ADP + 1D-myo-Inositol 1,3,4,5,6-pentakisphosphate (R03478, EC 2.7.1.140). Catalysed by inositol-polyphosphate multikinase: ipmkb (107708928), 107719230, 107746459, ipmka (107747295).
- 1D-myo-Inositol 1,3,4,5,6-pentakisphosphate => Phytic acid. Phytic acid + ADP <=> 1D-myo-Inositol 1,3,4,5,6-pentakisphosphate + ATP (R05202, EC 2.7.1.158). Catalysed by inositol-pentakisphosphate 2-kinase: ippk (107731322), 107755999.
- Phytic acid => 1-Diphosinositol pentakisphosphate. ATP + Phytic acid <=> ADP + 1-Diphosinositol pentakisphosphate (R05799, EC 2.7.4.24). Catalysed by inositol-hexakisphosphate/diphosphoinositol-pentakisphosphate 1-kinase: ppip5k2 (107715836), ppip5k1b (107716621), 107730229, 107753644, 107757809.
- 1-Diphosinositol pentakisphosphate => 1D-myo-Inositol 1,5-bis(diphosphate) 2,3,4,6-tetrakisphosphate. ATP + 1-Diphosinositol pentakisphosphate <=> ADP + 1D-myo-Inositol 1,5-bis(diphosphate) 2,3,4,6-tetrakisphosphate (R10548, EC 2.7.4.21). Catalysed by inositol-hexakisphosphate 5-kinase: 107705840, ip6k1 (107706273), ip6k2b (107711042), 107713495, 107748392, 107750247.
- Phytic acid => 5-PP-InsP5. ATP + Phytic acid <=> ADP + 5-PP-InsP5 (R09087, EC 2.7.4.21). Catalysed by inositol-hexakisphosphate 5-kinase: 107705840, ip6k1, ip6k2b, 107713495, 107748392, 107750247.
- 5-PP-InsP5 => 1D-myo-Inositol 1,5-bis(diphosphate) 2,3,4,6-tetrakisphosphate. ATP + 5-PP-InsP5 <=> ADP + 1D-myo-Inositol 1,5-bis(diphosphate) 2,3,4,6-tetrakisphosphate (R08964, EC 2.7.4.24). Catalysed by inositol-hexakisphosphate/diphosphoinositol-pentakisphosphate 1-kinase: ppip5k2, ppip5k1b, 107730229, 107753644, 107757809.
- 1D-myo-Inositol 1,3,4-trisphosphate => D-myo-Inositol 1,3-bisphosphate. 1D-myo-Inositol 1,3,4-trisphosphate + H2O <=> D-myo-Inositol 1,3-bisphosphate + Orthophosphate (R10950, EC 3.1.3.66). Catalysed by inositol polyphosphate-4-phosphatase: 107705620, inpp4a (107716795), 107730018, 107748537.
- D-myo-Inositol 1,3-bisphosphate => Inositol 1-phosphate. D-myo-Inositol 1,3-bisphosphate + H2O <=> Inositol 1-phosphate + Orthophosphate (R03330, EC 3.1.3.64). Catalysed by myotubularin: 107749798, 107750584.
- 1D-myo-Inositol 1,3,4,5-tetrakisphosphate => 1D-myo-Inositol 1,3,4,5,6-pentakisphosphate. ATP + 1D-myo-Inositol 1,3,4,5-tetrakisphosphate <=> ADP + 1D-myo-Inositol 1,3,4,5,6-pentakisphosphate (R10953, EC 2.7.1.151). Catalysed by inositol-polyphosphate multikinase: ipmkb, 107719230, 107746459, ipmka.
- D-myo-Inositol 1,4,5-trisphosphate => 1D-myo-Inositol 1,4,5,6-tetrakisphosphate. ATP + D-myo-Inositol 1,4,5-trisphosphate <=> ADP + 1D-myo-Inositol 1,4,5,6-tetrakisphosphate (R05800, EC 2.7.1.151). Catalysed by inositol-polyphosphate multikinase: ipmkb, 107719230, 107746459, ipmka.
- 1D-myo-Inositol 1,4,5,6-tetrakisphosphate => 1D-myo-Inositol 1,3,4,5,6-pentakisphosphate. ATP + 1D-myo-Inositol 1,4,5,6-tetrakisphosphate <=> ADP + 1D-myo-Inositol 1,3,4,5,6-pentakisphosphate (R05801, EC 2.7.1.151). Catalysed by inositol-polyphosphate multikinase: ipmkb, 107719230, 107746459, ipmka.
- 1-Phosphatidyl-D-myo-inositol 4,5-bisphosphate => 1-Phosphatidyl-1D-myo-inositol 4-phosphate. 1-Phosphatidyl-D-myo-inositol 4,5-bisphosphate + H2O <=> 1-Phosphatidyl-1D-myo-inositol 4-phosphate + Orthophosphate (R04404, EC 3.1.3.36). Catalysed by inositol polyphosphate 5-phosphatase INPP5B/F: 107732728, 107744550, ocrl (107752018), inpp5b (107756921); inositol polyphosphate 5-phosphatase INPP5E: 107720240, 107731045; synaptojanin: 107718780, synj1 (107720627).
- 1-Phosphatidyl-1D-myo-inositol 4-phosphate => 1-Phosphatidyl-1D-myo-inositol 3,4-bisphosphate. ATP + 1-Phosphatidyl-1D-myo-inositol 4-phosphate <=> ADP + 1-Phosphatidyl-1D-myo-inositol 3,4-bisphosphate (R05795, EC 2.7.1.154). Catalysed by phosphatidylinositol-4-phosphate 3-kinase: pik3c2g (107711349), 107715240, 107725734, 107727194, 107727756; phosphoinositide-3-kinase regulatory subunit alpha/beta/delta: 107709897, 107711700, pik3r3b (107717145), 107722495, pik3r3a (107727530), 107730332, 107731623, 107738919.
- 1-Phosphatidyl-1D-myo-inositol 3,4-bisphosphate => 1-Phosphatidyl-1D-myo-inositol 3-phosphate. D-myo-Inositol 3,4-bisphosphate + H2O <=> 1D-myo-Inositol 3-phosphate + Orthophosphate (R04372, EC 3.1.3.66). Catalysed by inositol polyphosphate-4-phosphatase: 107705620, inpp4a, 107730018, 107748537.
- 1-Phosphatidyl-1D-myo-inositol 3-phosphate => 1-Phosphatidyl-D-myo-inositol. 1-Phosphatidyl-1D-myo-inositol 3-phosphate + H2O <=> 1-Phosphatidyl-D-myo-inositol + Orthophosphate (R03363, EC 3.1.3.64, 3.1.3.67). Catalysed by myotubularin: 107749798, 107750584; phosphatidylinositol-3,4,5-trisphosphate 3-phosphatase and dual-specificity protein phosphatase PTEN: ptena (107715959), 107716233, 107724682, 107744570, ptenb (107753428).
- 1-Phosphatidyl-D-myo-inositol => 1-Phosphatidyl-1D-myo-inositol 3-phosphate. ATP + 1-Phosphatidyl-D-myo-inositol <=> ADP + 1-Phosphatidyl-1D-myo-inositol 3-phosphate (R03362, EC 2.7.1.137, 2.7.1.154). Catalysed by phosphatidylinositol 3-kinase: pik3c3 (107741463), 107749819; phosphatidylinositol-4-phosphate 3-kinase: pik3c2g, 107715240, 107725734, 107727194, 107727756; phosphoinositide-3-kinase regulatory subunit alpha/beta/delta: 107709897, 107711700, pik3r3b, 107722495, pik3r3a, 107730332, 107731623, 107738919.
- 1-Phosphatidyl-1D-myo-inositol 3-phosphate => 1-Phosphatidyl-1D-myo-inositol 3,5-bisphosphate. ATP + 1-Phosphatidyl-1D-myo-inositol 3-phosphate <=> ADP + 1-Phosphatidyl-1D-myo-inositol 3,5-bisphosphate (R05802, EC 2.7.1.150). Catalysed by 1-phosphatidylinositol-3-phosphate 5-kinase: 107719798, 107731754.
- 1-Phosphatidyl-1D-myo-inositol 3,5-bisphosphate => 1-Phosphatidyl-1D-myo-inositol 5-phosphate. 1-Phosphatidyl-1D-myo-inositol 3,5-bisphosphate + H2O <=> 1-Phosphatidyl-1D-myo-inositol 5-phosphate + Orthophosphate (R10928, EC 3.1.3.95). Catalysed by myotubularin: 107749798, 107750584; myotubularin-related protein 1/2: 107713197, 107727267, mtmr2 (107732604), 107747813, 107750582; myotubularin-related protein 3/4: 107715154, mtmr4 (107734350), 107734413, 107743064, 107745942, mtmr3 (107754413); myotubularin-related protein 6/7/8: 107705267, 107707226, 107721424, 107721921, 107741196, 107746239, 107747392, 107751936; myotubularin-related protein 14: 107710166, 107716897.
- 1-Phosphatidyl-1D-myo-inositol 5-phosphate => 1-Phosphatidyl-D-myo-inositol 4,5-bisphosphate. ATP + 1-Phosphatidyl-1D-myo-inositol 5-phosphate <=> ADP + 1-Phosphatidyl-D-myo-inositol 4,5-bisphosphate (R05803, EC 2.7.1.149). Catalysed by 1-phosphatidylinositol-5-phosphate 4-kinase: 107706993, 107714989, 107718096, 107722628, 107727230, pip4k2cb (107730889), 107741799.
- 1-Phosphatidyl-D-myo-inositol 4,5-bisphosphate => Phosphatidylinositol-3,4,5-trisphosphate. ATP + 1-Phosphatidyl-D-myo-inositol 4,5-bisphosphate <=> ADP + Phosphatidylinositol-3,4,5-trisphosphate (R04545, EC 2.7.1.153). Catalysed by phosphatidylinositol-4,5-bisphosphate 3-kinase catalytic subunit alpha/beta/delta: 107708832, pik3ca (107718208), 107718809, 107719529, 107726123, 107747314; phosphoinositide-3-kinase regulatory subunit alpha/beta/delta: 107709897, 107711700, pik3r3b, 107722495, pik3r3a, 107730332, 107731623, 107738919.
- Phosphatidylinositol-3,4,5-trisphosphate => 1-Phosphatidyl-D-myo-inositol 4,5-bisphosphate. Phosphatidylinositol-3,4,5-trisphosphate + H2O <=> 1-Phosphatidyl-D-myo-inositol 4,5-bisphosphate + Orthophosphate (R04513, EC 3.1.3.67). Catalysed by phosphatidylinositol-3,4,5-trisphosphate 3-phosphatase and dual-specificity protein phosphatase PTEN: ptena, 107716233, 107724682, 107744570, ptenb.
- 1-Phosphatidyl-D-myo-inositol 4,5-bisphosphate => 1-Phosphatidyl-1D-myo-inositol 5-phosphate. 1-Phosphatidyl-D-myo-inositol 4,5-bisphosphate + H2O <=> 1-Phosphatidyl-1D-myo-inositol 5-phosphate + Orthophosphate (R08981, EC 3.1.3.78). Catalysed by phosphatidylinositol-4,5-bisphosphate 4-phosphatase: 107709255, 107721780, pip4p1b (107723169), pip4p2 (107724355), pip4p1a (107749147).
- Phosphatidylinositol-3,4,5-trisphosphate => 1-Phosphatidyl-1D-myo-inositol 3,4-bisphosphate. Phosphatidylinositol-3,4,5-trisphosphate + H2O <=> 1-Phosphatidyl-1D-myo-inositol 3,4-bisphosphate + Orthophosphate (R09827, EC 3.1.3.36, 3.1.3.86). Catalysed by inositol polyphosphate 5-phosphatase INPP5B/F: 107732728, 107744550, ocrl, inpp5b; phosphatidylinositol-3,4,5-trisphosphate 5-phosphatase 1: 107717933, 107752650; phosphatidylinositol-3,4,5-trisphosphate 5-phosphatase 2: inppl1a (107738283), 107744521, 107751986; inositol polyphosphate 5-phosphatase INPP5E: 107720240, 107731045; synaptojanin: 107718780, synj1.
- 1-Phosphatidyl-1D-myo-inositol 3,4-bisphosphate => 1-Phosphatidyl-1D-myo-inositol 4-phosphate. 1-Phosphatidyl-1D-myo-inositol 3,4-bisphosphate + H2O <=> 1-Phosphatidyl-1D-myo-inositol 4-phosphate + Orthophosphate (R06875, EC 3.1.3.64). Catalysed by myotubularin: 107749798, 107750584.
- 1-Phosphatidyl-1D-myo-inositol 4-phosphate => 1,2-Diacyl-sn-glycerol + 1D-myo-Inositol 1,4-bisphosphate. 1-Phosphatidyl-1D-myo-inositol 4-phosphate + H2O <=> 1D-myo-Inositol 1,4-bisphosphate + 1,2-Diacyl-sn-glycerol (R10952, EC 3.1.4.11). Catalysed by phosphatidylinositol phospholipase C, gamma-1: 107713547, 107723006, 107747732; phosphatidylinositol phospholipase C, delta: plcd4b, 107718154, plcd3a, plcd1b, 107738025, 107739328, 107741909, plcd3b, 107754249; phosphatidylinositol phospholipase C, beta: 107707789, 107712192, plcb4b, 107716052, 107721661, 107726572, plcb4a, 107728323, 107744270; phosphatidylinositol phospholipase C, gamma-2: 107722471, 107738392; phosphatidylinositol phospholipase C, epsilon: 107708880, plce1.
- 1-Phosphatidyl-D-myo-inositol => 1-Phosphatidyl-1D-myo-inositol 5-phosphate. ATP + 1-Phosphatidyl-D-myo-inositol <=> ADP + 1-Phosphatidyl-1D-myo-inositol 5-phosphate (R10951, EC 2.7.1.150). Catalysed by 1-phosphatidylinositol-3-phosphate 5-kinase: 107719798, 107731754.

## Other genes on the map
- 107708400: calmodulin-A isoform X1 [K02183]
- 107711878: calmodulin [K02183]
- calm1a (107721449): calmodulin [K02183]
- 107721812: calmodulin [K02183]
- calm3a (107724957): calmodulin-A isoform X1 [K02183]
- 107727376: calmodulin [K02183]
- calm2b (107728719): calmodulin [K02183]
- 107735203: calmodulin-like [K02183]
- 107735346: calmodulin-like [K02183]
- calml4b (107738647): calmodulin-like protein 4 isoform X1 [K02183]
- 107740363: calmodulin-alpha-like [K02183]
- calml4a (107740452): calmodulin-like protein 4 [K02183]
- 107742108: calmodulin [K02183]
- 107749361: calmodulin [K02183]
- 107755041: calmodulin-like protein 4 [K02183]
- calm3b (107756166): calmodulin [K02183]
- prkcaa (107710161): protein kinase C alpha type [K02677; EC 2.7.11.13]
- 107710697: protein kinase C alpha type-like [K02677; EC 2.7.11.13]
- 107716883: protein kinase C alpha type-like [K02677; EC 2.7.11.13]
- itpr1a (107711046): inositol 1,4,5-trisphosphate receptor type 1-like isoform X1 [K04958]
- 107718227: inositol 1,4,5-trisphosphate receptor type 1-like [K04958]
- 107748403: inositol 1,4,5-trisphosphate receptor type 1-like [K04958]
- itpr2 (107730567): inositol 1,4,5-trisphosphate receptor type 2 [K04959]
- 107740421: inositol 1,4,5-trisphosphate receptor type 2-like [K04959]
- 107731245: inositol 1,4,5-trisphosphate receptor type 3-like isoform X1 [K04960]
- 107745784: inositol 1,4,5-trisphosphate receptor type 3-like [K04960]
- bpnt2 (107719309): inositol monophosphatase 3 isoform X1 [K15759; EC 3.1.3.7]
- 107741594: inositol monophosphatase 3-like isoform X1 [K15759; EC 3.1.3.7]
- prkcbb (107710001): protein kinase C beta type isoform X1 [K19662; EC 2.7.11.13]
- 107722959: protein kinase C beta type-like [K19662; EC 2.7.11.13]
- prkcba (107725358): protein kinase C beta type [K19662; EC 2.7.11.13]
- 107752983: protein kinase C beta type-like [K19662; EC 2.7.11.13]
